One subsystem of EMBL GEMs Halomonas elongata HEK1, a genome-scale metabolic model of Halomonas elongata HEK1: 13 reactions and 11 genes.
The model file names no subsystems; reactions are grouped by the subsystem or pathway that their identifiers have in BiGG, VMH, KEGG or MetaCyc, so a group may be only a fragment of its pathway.

- H+ + H2O + N-Formimidoyl-L-glutamate => L-Glutamate + Formamide in the cytosol. Formimidoylglutamase (EC 3.5.3.8), encoded by WP_013332233.1.
- L-Glutamate + 3-(Imidazol-4-yl)-2-oxopropyl phosphate => 2-Oxoglutarate + L-Histidinol phosphate in the cytosol. Histidinol-phosphate transaminase (EC 2.6.1.9), no gene assigned.
- H2O + L-Histidinol phosphate => L-Histidinol + Phosphate in the cytosol. Histidinol-phosphatase (EC 3.1.3.15), encoded by WP_013332297.1 or WP_065241830.1.
- H2O + L-Histidinol + 2 NAD+ => 3 H+ + L-Histidine + 2 NADH in the cytosol. Histidinol dehydrogenase (EC 1.1.1.23), encoded by WP_065240854.1.
- L-Histidine => Ammonium + Urocanate in the cytosol. Histidase r (EC 4.3.1.3), encoded by WP_065240597.1.
- H2O + Urocanate => 4-Imidazolone-5-propanoate in the cytosol. Urocanase (EC 4.2.1.49), no gene assigned.
- ATP + Alpha-D-Ribose 5-phosphate <=> AMP + H+ + 5-Phospho-alpha-D-ribose 1-diphosphate in the cytosol. Phosphoribosylpyrophosphate synthetase (EC 2.7.6.1), encoded by WP_065241226.1.
- ATP + 5-Phospho-alpha-D-ribose 1-diphosphate => Diphosphate + 1-(5-Phosphoribosyl)-ATP in the cytosol. ATP phosphoribosyltransferase (EC 2.4.2.17), encoded by WP_013331692.1.
- H2O + 1-(5-Phosphoribosyl)-ATP => H+ + Diphosphate + 1-(5-Phosphoribosyl)-AMP in the cytosol. Phosphoribosyl-ATP pyrophosphatase (EC 3.6.1.31), encoded by WP_013333530.1 or WP_065240567.1.
- H2O + 1-(5-Phosphoribosyl)-AMP => 1-(5-Phosphoribosyl)-5-[(5-phosphoribosylamino)methylideneamino]imidazole-4-carboxamide in the cytosol. Phosphoribosyl-AMP cyclohydrolase (EC 3.5.4.19), encoded by WP_065240567.1.
- 1-(5-Phosphoribosyl)-5-[(5-phosphoribosylamino)methylideneamino]imidazole-4-carboxamide <=> 5-[(5-phospho-1-deoxyribulos-1-ylamino)methylideneamino]-1-(5-phosphoribosyl)imidazole-4-carboxamide in the cytosol. 1-(5-phosphoribosyl)-5-[(5-phosphoribosylamino)methylideneamino)imidazole-4-carboxamide isomerase (EC 5.3.1.16), encoded by WP_013333770.1.
- L-Glutamine + 5-[(5-phospho-1-deoxyribulos-1-ylamino)methylideneamino]-1-(5-phosphoribosyl)imidazole-4-carboxamide => 5-Amino-1-(5-Phospho-D-ribosyl)imidazole-4-carboxamide + D-erythro-1-(Imidazol-4-yl)glycerol 3-phosphate + L-Glutamate + H+ in the cytosol. Imidazole-glycerol-3-phosphate synthase (EC 4.1.3.-), no gene assigned.
- D-erythro-1-(Imidazol-4-yl)glycerol 3-phosphate => H2O + 3-(Imidazol-4-yl)-2-oxopropyl phosphate in the cytosol. Imidazoleglycerol-phosphate dehydratase (EC 4.2.1.19), encoded by WP_013333772.1.

Subsystem: Histidine metabolism